# Agpat3
Organism: Mus musculus (translated from human by orthology)
Identifier: Q9D517
Protein name: 1-acyl-sn-glycerol-3-phosphate acyltransferase gamma

Regulation collected from pathway and interaction resources:
1. E2f4 (Transcription factor E2F4) regulates transcription of Agpat3 [HTRIdb, PAZAR, ReMap, DoRothEA confidence B; PMID 17531812]
2. Egr1 (Early growth response protein 1) regulates transcription of Agpat3 [PAZAR, ReMap, DoRothEA confidence B; PMID 20690147]